AGORA2 Eggerthella lenta W1BHI6: Propanoate metabolism
Organism: Eggerthella lenta W1BHI6
9 reactions and 28 genes.

- 2-Hydroxybutyrate + NAD+ <=> 2-Oxobutanoate + H+ + NADH in the cytosol. 2-Hydroxybutyrate:NAD+ Oxidoreductase (EC 1.1.1.27), encoded by Eggerthella_lenta_W1BHI6.CDS.768_CDS or Eggerthella_lenta_W1BHI6.CDS.768.
- Acetoacetate + ATP + CoA => Acetoacetyl-CoA + AMP + Diphosphate in the cytosol. Acetoacetyl Coenzyme A:Acetate Coa-Transferase (EC 6.2.1.16), encoded by unknown gene and (Eggerthella_lenta_W1BHI6.CDS.1355_CDS or Eggerthella_lenta_W1BHI6.CDS.2150_CDS or Eggerthella_lenta_W1BHI6.CDS.1106_CDS or Eggerthella_lenta_W1BHI6.CDS.2150 or Eggerthella_lenta_W1BHI6.CDS.1355 or Eggerthella_lenta_W1BHI6.CDS.362 or Eggerthella_lenta_W1BHI6.CDS.2131 or Eggerthella_lenta_W1BHI6.CDS.2130_CDS or Eggerthella_lenta_W1BHI6.CDS.2130 or Eggerthella_lenta_W1BHI6.CDS.2131_CDS or Eggerthella_lenta_W1BHI6.CDS.1106 or Eggerthella_lenta_W1BHI6.CDS.362_CDS).
- (R)-methylmalonyl-CoA(5-) <=> (S)-methylmalonyl-CoA(5-) in the cytosol. methylmalonyl-CoA epimerase (EC 5.1.99.1), encoded by Eggerthella_lenta_W1BHI6.CDS.2016_CDS or Eggerthella_lenta_W1BHI6.CDS.2016.
- (S)-methylmalonyl-CoA(5-) + Pyruvate <=> Oxaloacetate + Propanoyl-CoA in the cytosol. S 2 Methyl 3 oxopropanoyl CoA pyruvate carboxyltransferase, encoded by Eggerthella_lenta_W1BHI6.CDS.495 or Eggerthella_lenta_W1BHI6.CDS.495_CDS.
- Malonyl-CoA + Pyruvate <=> Acetyl-CoA + Oxaloacetate in the cytosol. Malonyl CoA pyruvate carboxytransferase, encoded by Eggerthella_lenta_W1BHI6.CDS.495 or Eggerthella_lenta_W1BHI6.CDS.495_CDS.
- phosphate + Propanoyl-CoA => CoA + Propanoyl phosphate in the cytosol. Phosphate acetyltransferase (EC 2.3.1.8), encoded by Eggerthella_lenta_W1BHI6.CDS.436_CDS or Eggerthella_lenta_W1BHI6.CDS.436.
- ADP + Propanoyl phosphate <=> ATP + Propionate in the cytosol. Propionate kinase (EC 2.7.2.1), encoded by Eggerthella_lenta_W1BHI6.CDS.435_CDS or Eggerthella_lenta_W1BHI6.CDS.435.
- ATP + CoA + Propionate => ADP + phosphate + Propanoyl-CoA in the cytosol. Acetate Coenzyme A Ligase (ADP-Forming) (EC 6.2.1.13), encoded by (Eggerthella_lenta_W1BHI6.CDS.456_CDS or Eggerthella_lenta_W1BHI6.CDS.2344 or Eggerthella_lenta_W1BHI6.CDS.456 or Eggerthella_lenta_W1BHI6.CDS.2344_CDS) and unknown gene.
- CoA + 3-oxopropanoate + NADP+ <=> H+ + Malonyl-CoA + NADPH in the cytosol. 3-Oxopropanoate:NADP+ oxidoreductase (decarboxylating, CoA-acetylating), encoded by Eggerthella_lenta_W1BHI6.CDS.1138 or Eggerthella_lenta_W1BHI6.CDS.1138_CDS.